# Peroxisome - Enterococcus durans
KEGG pathway edu04146
Organism: Enterococcus durans (Prokaryotes > Bacteria > Bacilli > Enterococcus)
Projected from a reference pathway through KEGG orthologs, so not all of it need apply to this organism.
Only part of this genome's gene assignments is listed here.
Class: Cellular Processes > Transport and catabolism

Peroxisomes are essential organelles that play a key role in redox signalling and lipid homeostasis. They contribute to many crucial metabolic processes such as fatty acid oxidation, biosynthesis of ether lipids and free radical detoxification. The biogenesis of peroxisomes starts with the early peroxins PEX3, PEX16 and PEX19 and proceeds via several steps. The import of membrane proteins into peroxisomes needs PEX19 for recognition, targeting and insertion via docking at PEX3. Matrix proteins in the cytosol are recognized by peroxisomal targeting signals (PTS) and transported to the docking complex at the peroxisomal membrane. Peroxisomes' deficiencies lead to severe and often fatal inherited peroxisomal disorders (PD). PDs are usually classified in two groups. The first group is disorders of peroxisome biogenesis which include Zellweger syndrome, and the second group is single peroxisomal enzyme deficiencies.

Genes
* LIU_00180: mevalonate kinase [K00869; EC 2.7.1.36]
* LIU_05590: superoxide dismutase, Fe-Mn family [K04564; EC 1.15.1.1]
